Photosynthesis - antenna proteins - 'Nostoc azollae' 0708
KEGG pathway naz00196
Organism: 'Nostoc azollae' 0708 (Prokaryotes > Bacteria > Cyanobacteriota > Trichormus)
Derived from the reference map by orthology, which does not show that the pathway is active here.
Only part of this genome's gene assignments is listed here.
Class: Metabolism > Energy metabolism

## Genes
* Aazo_2432: allophycocyanin alpha subunit [K02092]
* Aazo_2433: allophycocyanin beta subunit [K02093]
* Aazo_2434: phycobilisome core linker protein [K02094]
* Aazo_3655: allophycocyanin-B [K02095]
* Aazo_2430: phycobilisome core-membrane linker protein [K02096]
* Aazo_3714: phycobilisome core component [K02097]
* Aazo_3488: phycocyanin alpha chain [K02284]
* Aazo_3489: phycocyanin beta chain [K02285]
* Aazo_3487: phycocyanin-associated rod linker protein [K02286]
* Aazo_3486: phycocyanin-associated, rod [K02287]
* Aazo_3485: phycocyanobilin lyase subunit alpha [K02288; EC 4.4.1.32]
* Aazo_3484: phycocyanobilin lyase subunit beta [K02289; EC 4.4.1.32]
* Aazo_3481: Phycobilisome linker polypeptide [K02290]
* Aazo_3483: Phycobilisome linker polypeptide [K02290]
* Aazo_0296: phycoerythrocyanin alpha chain [K02628]
* Aazo_0297: phycoerythrocyanin beta chain [K02629]
* Aazo_0294: phycoerythrocyanin alpha-cysteine-84 phycoviolobilin lyase/isomerase subunit PecE [K02631; EC 4.4.1.31]
* Aazo_0293: phycoerythrocyanin alpha-cysteine-84 phycoviolobilin lyase/isomerase subunit PecF [K02632; EC 4.4.1.31]
